Protein ubiquitination in Ophiocordyceps unilateralis

Class: Protein modification. Proteins placed by automatic annotation (unreviewed entries).

Other members. Genes: XA68_18150 (A0A2A9P3H8), XA68_16048 (A0A2A9P5G6), XA68_15134 (A0A2A9P8X9), XA68_14472 (A0A2A9PAC5), XA68_13287 (A0A2A9PBG8), XA68_13744 (A0A2A9PBY6), XA68_12780 (A0A2A9PD32), XA68_12505 (A0A2A9PDD2), XA68_12140 (A0A2A9PF85), XA68_11711 (A0A2A9PG75), XA68_10815 (A0A2A9PGB3), XA68_10779 (A0A2A9PI98), XA68_10223 (A0A2A9PJ67), XA68_16564 (A0A2A9PKW9), XA68_15174 (A0A2A9PMG2), XA68_12529 (A0A2A9PMR5)
